Organism: Populus trichocarpa

Inferred computationally, by protein orthology, from the curated rice pathway; names of forms and residue numbers follow that pathway's proteins.

Steps (the source gives no order):

Step 1: Formation of L-Asn catalyzed by asparagine synthase
L-Gln + L-Asp + ATP + H2O -> PPi + L-Glu + L-Asn + AMP
Location: cytosol
Catalysed by: LOC7471507, asparagine synthase (glutamine-hydrolyzing) activity (EC 6.3.5.4)
Where:
  L-Gln = L-glutamine zwitterion
  L-Asp = L-aspartate(1-)
  L-Glu = L-glutamate(1-)
  L-Asn = L-asparagine zwitterion
Follows, from another pathway: Aspartate aminotransferase

Step 2: Aspartate--ammonia ligase
L-Asp + NH3 + ATP -> PPi + L-Asn + AMP
Location: cytosol
Catalysed by: LOC7471507, aspartate-ammonia ligase activity (EC 6.3.1.1)

Genes (1): LOC7471507

Pathway: Asparagine biosynthesis III
Plant Reactome R-PTI-1119354; GO: L-asparagine biosynthetic process (GO:0070981)

Part of: Amino acid biosynthesis